Metabolism of xenobiotics by cytochrome P450 - Mycteria americana (wood stork)
KEGG pathway mame00980
Organism: Mycteria americana (wood stork) (Eukaryotes > Animals > Birds > other Neoaves)
The steps and any description are KEGG's general ones. This genome's genes are matched to them by orthology.
Only part of this genome's gene assignments is listed here.
Class: Metabolism > Xenobiotics biodegradation and metabolism

[Reactions]
  (1R,2S)-Naphthalene 1,2-oxide => (1R)-Hydroxy-(2R)-glutathionyl-1,2-dihydronaphthalene. (1R,2S)-Naphthalene 1,2-oxide + Glutathione <=> (1R)-Hydroxy-(2R)-glutathionyl-1,2-dihydronaphthalene (R07002, EC 2.5.1.18). Catalysed by prostaglandin-H2 D-isomerase / glutathione transferase: HPGDS (142409276); glutathione S-transferase kappa 1: GSTK1 (142413767).
  (1R,2S)-Naphthalene 1,2-oxide => 1,2-Dihydronaphthalene-1,2-diol. (1R,2S)-Naphthalene 1,2-oxide + H2O <=> 1,2-Dihydronaphthalene-1,2-diol (R07013, EC 3.3.2.9). Catalysed by microsomal epoxide hydrolase: 142407083, EPHX1 (142407253).
  1,2-Dihydronaphthalene-1,2-diol => Naphthalene-1,2-diol. 1,2-Dihydronaphthalene-1,2-diol + NADP+ <=> Naphthalene-1,2-diol + NADPH + H+ (R07015, EC 1.3.1.20). Catalysed by dihydrodiol dehydrogenase / D-xylose 1-dehydrogenase (NADP): DHDH (142403231).
  (1S,2R)-Naphthalene 1,2-oxide => (1R)-Glutathionyl-(2R)-hydroxy-1,2-dihydronaphthalene. (1S,2R)-Naphthalene 1,2-oxide + Glutathione <=> (1R)-Glutathionyl-(2R)-hydroxy-1,2-dihydronaphthalene (R07003, EC 2.5.1.18). Catalysed by prostaglandin-H2 D-isomerase / glutathione transferase: HPGDS; glutathione S-transferase kappa 1: GSTK1.
  (1S,2R)-Naphthalene 1,2-oxide => (1S)-Hydroxy-(2S)-glutathionyl-1,2-dihydronaphthalene. (1S,2R)-Naphthalene 1,2-oxide + Glutathione <=> (1S)-Hydroxy-(2S)-glutathionyl-1,2-dihydronaphthalene (R07004, EC 2.5.1.18). Catalysed by prostaglandin-H2 D-isomerase / glutathione transferase: HPGDS; glutathione S-transferase kappa 1: GSTK1.
  (1S,2R)-Naphthalene 1,2-oxide => 1,2-Dihydronaphthalene-1,2-diol. (1S,2R)-Naphthalene 1,2-oxide + H2O <=> 1,2-Dihydronaphthalene-1,2-diol (R07014, EC 3.3.2.9). Catalysed by microsomal epoxide hydrolase: 142407083, EPHX1.
  1-Nitronaphthalene-7,8-oxide => 1-Nitro-7-hydroxy-8-glutathionyl-7,8-dihydronaphthalene. 1-Nitronaphthalene-7,8-oxide + Glutathione <=> 1-Nitro-7-hydroxy-8-glutathionyl-7,8-dihydronaphthalene (R07023, EC 2.5.1.18). Catalysed by prostaglandin-H2 D-isomerase / glutathione transferase: HPGDS; glutathione S-transferase kappa 1: GSTK1.
  1-Nitronaphthalene-7,8-oxide => 1-Nitro-7-glutathionyl-8-hydroxy-7,8-dihydronaphthalene. 1-Nitronaphthalene-7,8-oxide + Glutathione <=> 1-Nitro-7-glutathionyl-8-hydroxy-7,8-dihydronaphthalene (R07024, EC 2.5.1.18). Catalysed by prostaglandin-H2 D-isomerase / glutathione transferase: HPGDS; glutathione S-transferase kappa 1: GSTK1.
  1-Nitronaphthalene-5,6-oxide => 1-Nitro-5-hydroxy-6-glutathionyl-5,6-dihydronaphthalene. 1-Nitronaphthalene-5,6-oxide + Glutathione <=> 1-Nitro-5-hydroxy-6-glutathionyl-5,6-dihydronaphthalene (R07025, EC 2.5.1.18). Catalysed by prostaglandin-H2 D-isomerase / glutathione transferase: HPGDS; glutathione S-transferase kappa 1: GSTK1.
  1-Nitronaphthalene-5,6-oxide => 1-Nitro-5-glutathionyl-6-hydroxy-5,6-dihydronaphthalene. 1-Nitronaphthalene-5,6-oxide + Glutathione <=> 1-Nitro-5-glutathionyl-6-hydroxy-5,6-dihydronaphthalene (R07026, EC 2.5.1.18). Catalysed by prostaglandin-H2 D-isomerase / glutathione transferase: HPGDS; glutathione S-transferase kappa 1: GSTK1.
  1-Nitronaphthalene-5,6-oxide => 1-Nitro-5,6-dihydroxy-dihydronaphthalene. 1-Nitronaphthalene-5,6-oxide + H2O <=> 1-Nitro-5,6-dihydroxy-dihydronaphthalene (R07027, EC 3.3.2.9). Catalysed by microsomal epoxide hydrolase: 142407083, EPHX1.
  Bromobenzene-3,4-oxide => 3,4-Dihydro-3-hydroxy-4-S-glutathionyl bromobenzene. Bromobenzene-3,4-oxide + Glutathione <=> 3,4-Dihydro-3-hydroxy-4-S-glutathionyl bromobenzene (R07069, EC 2.5.1.18). Catalysed by prostaglandin-H2 D-isomerase / glutathione transferase: HPGDS; glutathione S-transferase kappa 1: GSTK1.
  Bromobenzene-3,4-oxide => Bromobenzene-3,4-dihydrodiol. Bromobenzene-3,4-oxide + H2O <=> Bromobenzene-3,4-dihydrodiol (R07071, EC 3.3.2.9). Catalysed by microsomal epoxide hydrolase: 142407083, EPHX1.
  Bromobenzene-2,3-oxide => 2,3-Dihydro-2-S-glutathionyl-3-hydroxy bromobenzene. Bromobenzene-2,3-oxide + Glutathione <=> 2,3-Dihydro-2-S-glutathionyl-3-hydroxy bromobenzene (R07070, EC 2.5.1.18). Catalysed by prostaglandin-H2 D-isomerase / glutathione transferase: HPGDS; glutathione S-transferase kappa 1: GSTK1.
  Bromobenzene-2,3-oxide => Bromobenzene-2,3-dihydrodiol. Bromobenzene-2,3-oxide + H2O <=> Bromobenzene-2,3-dihydrodiol (R07072, EC 3.3.2.9). Catalysed by microsomal epoxide hydrolase: 142407083, EPHX1.
  Benzo[a]pyrene => Benzo[a]pyrene-4,5-oxide + Benzo[a]pyrene-9,10-oxide + Benzo[a]pyrene-7,8-oxide. Benzo[a]pyrene + NADPH + Oxygen + H+ <=> Benzo[a]pyrene-9,10-oxide + NADP+ + H2O (R07079, EC 1.14.14.1). Catalysed by cytochrome P450 family 1 subfamily B1: CYP1B1 (142407776).
  Benzo[a]pyrene-7,8-oxide => Benzo[a]pyrene-7,8-dihydrodiol. Benzo[a]pyrene-7,8-oxide + H2O <=> Benzo[a]pyrene-7,8-dihydrodiol (R07082, EC 3.3.2.9). Catalysed by microsomal epoxide hydrolase: 142407083, EPHX1.
  Benzo[a]pyrene-7,8-dihydrodiol => 7,8-Dihydro-7-hydroxy-8-S-glutathionyl-benzo[a]pyrene. Benzo[a]pyrene-7,8-dihydrodiol + Glutathione <=> 7,8-Dihydro-7-hydroxy-8-S-glutathionyl-benzo[a]pyrene + H2O (R07084, EC 2.5.1.18). Catalysed by prostaglandin-H2 D-isomerase / glutathione transferase: HPGDS; glutathione S-transferase kappa 1: GSTK1.
  Benzo[a]pyrene-7,8-dihydrodiol => Benzo[a]pyrene-7,8-dihydrodiol-9,10-oxide. Benzo[a]pyrene-7,8-dihydrodiol + NADPH + Oxygen + H+ <=> Benzo[a]pyrene-7,8-dihydrodiol-9,10-oxide + NADP+ + H2O (R07085, EC 1.14.14.1). Catalysed by cytochrome P450 family 1 subfamily B1: CYP1B1.
  9-Hydroxybenzo[a]pyrene => 9-Hydroxybenzo[a]pyrene-4,5-oxide. 9-Hydroxybenzo[a]pyrene + NADPH + Oxygen + H+ <=> 9-Hydroxybenzo[a]pyrene-4,5-oxide + NADP+ + H2O (R07087, EC 1.14.14.1). Catalysed by cytochrome P450 family 1 subfamily B1: CYP1B1.
  Benzo[a]pyrene-4,5-oxide => 4,5-Dihydro-4-hydroxy-5-S-glutathionyl-benzo[a]pyrene. Benzo[a]pyrene-4,5-oxide + Glutathione <=> 4,5-Dihydro-4-hydroxy-5-S-glutathionyl-benzo[a]pyrene (R07083, EC 2.5.1.18). Catalysed by prostaglandin-H2 D-isomerase / glutathione transferase: HPGDS; glutathione S-transferase kappa 1: GSTK1.
  Benzo[a]pyrene => Benzo[a]pyrene-4,5-oxide + Benzo[a]pyrene-9,10-oxide + Benzo[a]pyrene-7,8-oxide. Benzo[a]pyrene + NADPH + Oxygen + H+ <=> Benzo[a]pyrene-7,8-oxide + NADP+ + H2O (R07080, EC 1.14.14.1). Catalysed by cytochrome P450 family 1 subfamily B1: CYP1B1.
  Benzo[a]pyrene => Benzo[a]pyrene-4,5-oxide + Benzo[a]pyrene-9,10-oxide + Benzo[a]pyrene-7,8-oxide. Benzo[a]pyrene + NADPH + Oxygen + H+ <=> Benzo[a]pyrene-4,5-oxide + NADP+ + H2O (R07081, EC 1.14.14.1). Catalysed by cytochrome P450 family 1 subfamily B1: CYP1B1.
  2,2-Dichloroacetaldehyde => S-(2,2-Dichloro-1-hydroxy)ethyl glutathione. 2,2-Dichloroacetaldehyde + Glutathione <=> S-(2,2-Dichloro-1-hydroxy)ethyl glutathione (R07091, EC 2.5.1.18). Catalysed by prostaglandin-H2 D-isomerase / glutathione transferase: HPGDS; glutathione S-transferase kappa 1: GSTK1.
  1,1-Dichloroethylene epoxide => 2-(S-Glutathionyl)acetyl chloride. 1,1-Dichloroethylene epoxide + Glutathione <=> 2-(S-Glutathionyl)acetyl chloride + Hydrochloric acid (R07092, EC 2.5.1.18). Catalysed by prostaglandin-H2 D-isomerase / glutathione transferase: HPGDS; glutathione S-transferase kappa 1: GSTK1.
  2-(S-Glutathionyl)acetyl chloride => 2-(S-Glutathionyl)acetyl glutathione. 2-(S-Glutathionyl)acetyl chloride + Glutathione <=> 2-(S-Glutathionyl)acetyl glutathione + Hydrochloric acid (R07094, EC 2.5.1.18). Catalysed by prostaglandin-H2 D-isomerase / glutathione transferase: HPGDS; glutathione S-transferase kappa 1: GSTK1.
  Chloroacetyl chloride => S-(2-Chloroacetyl)glutathione. Chloroacetyl chloride + Glutathione <=> S-(2-Chloroacetyl)glutathione + Hydrochloric acid (R07093, EC 2.5.1.18). Catalysed by prostaglandin-H2 D-isomerase / glutathione transferase: HPGDS; glutathione S-transferase kappa 1: GSTK1.
  Chloral hydrate => Trichloroacetate. Chloral hydrate + NAD+ <=> Trichloroacetate + NADH + H+ (R07104, EC 1.2.1.5). Catalysed by aldehyde dehydrogenase (NAD(P)+): 142409997.
  Chloral hydrate => Trichloroethanol. Chloral hydrate + NADH + H+ <=> Trichloroethanol + NAD+ + H2O (R07105, EC 1.1.1.1). Catalysed by S-(hydroxymethyl)glutathione dehydrogenase / alcohol dehydrogenase: 142409289; alcohol dehydrogenase 1/7: 142408702.
  Trichloroethanol <=> Trichloroethanol glucuronide. Trichloroethanol + UDP-glucuronate <=> Trichloroethanol glucuronide + UDP (R07106, EC 2.4.1.17). Catalysed by glucuronosyltransferase: 142409369, 142414365, 142414647, 142414707.
  Trichloroethene => S-(1,2-Dichlorovinyl)glutathione. Trichloroethene + Glutathione <=> S-(1,2-Dichlorovinyl)glutathione + Hydrochloric acid (R07100, EC 2.5.1.18). Catalysed by prostaglandin-H2 D-isomerase / glutathione transferase: HPGDS; glutathione S-transferase kappa 1: GSTK1.
  2-Bromoacetaldehyde => S-(Formylmethyl)glutathione. 2-Bromoacetaldehyde + Glutathione <=> S-(Formylmethyl)glutathione + Hydrobromic acid (R07116, EC 2.5.1.18). Catalysed by prostaglandin-H2 D-isomerase / glutathione transferase: HPGDS; glutathione S-transferase kappa 1: GSTK1.
  1,2-Dibromoethane => Glutathione episulfonium ion. 1,2-Dibromoethane + Glutathione + H+ <=> Glutathione episulfonium ion + 2 Hydrobromic acid (R07113, EC 2.5.1.18). Catalysed by prostaglandin-H2 D-isomerase / glutathione transferase: HPGDS; glutathione S-transferase kappa 1: GSTK1.
  Aflatoxin B1-exo-8,9-epoxide => Aflatoxin B1exo-8,9-epoxide-GSH. Aflatoxin B1-exo-8,9-epoxide + Glutathione <=> Aflatoxin B1exo-8,9-epoxide-GSH (R09409, EC 2.5.1.18). Catalysed by prostaglandin-H2 D-isomerase / glutathione transferase: HPGDS; glutathione S-transferase kappa 1: GSTK1.
  Aflatoxin B1-exo-8,9-epoxide => Aflatoxin B1 diol. Aflatoxin B1-exo-8,9-epoxide + H2O <=> Aflatoxin B1 diol (R09410, EC 3.3.2.9). Catalysed by microsomal epoxide hydrolase: 142407083, EPHX1.
  Aflatoxin B1 dialdehyde <=> 1,2,3,4-Tetrahydro-alpha,7-dihydroxy-beta-(hydroxymethyl)-9-methoxy-3,4-dioxocyclopenta[c][1]benzopyran-6-propanal (R09412). Catalysed by aflatoxin B1 aldehyde reductase: AKR7A2 (142418642).
  1,2,3,4-Tetrahydro-alpha,7-dihydroxy-beta-(hydroxymethyl)-9-methoxy-3,4-dioxocyclopenta[c][1]benzopyran-6-propanal <=> 6-[2,3-Dihydroxy-1-(hydroxymethyl)propyl]-1,2-dihydro-7-hydroxy-9-methoxy-cyclopenta[c][1]benzopyran-3,4-dione (R09414). Catalysed by aflatoxin B1 aldehyde reductase: AKR7A2.
  Aflatoxin B1 dialdehyde <=> alpha-(1,2-Dihydroxyethyl)-1,2,3,4-tetrahydro-7-hydroxy-9-methoxy-3,4-dioxocyclopenta[c][1]benzopyran-6-acetaldehyde (R09413). Catalysed by aflatoxin B1 aldehyde reductase: AKR7A2.
  alpha-(1,2-Dihydroxyethyl)-1,2,3,4-tetrahydro-7-hydroxy-9-methoxy-3,4-dioxocyclopenta[c][1]benzopyran-6-acetaldehyde <=> 6-[2,3-Dihydroxy-1-(hydroxymethyl)propyl]-1,2-dihydro-7-hydroxy-9-methoxy-cyclopenta[c][1]benzopyran-3,4-dione (R09415). Catalysed by aflatoxin B1 aldehyde reductase: AKR7A2.
  7,12-Dimethylbenz[a]anthracene => 1a,11b-Dihydro-4,9-dimethylbenz[a]anthra[3,4-b]oxirene. 7,12-Dimethylbenz[a]anthracene + Oxygen + NADPH + H+ <=> 1a,11b-Dihydro-4,9-dimethylbenz[a]anthra[3,4-b]oxirene + H2O + NADP+ (R09416, EC 1.14.14.1). Catalysed by cytochrome P450 family 1 subfamily B1: CYP1B1.
  1a,11b-Dihydro-4,9-dimethylbenz[a]anthra[3,4-b]oxirene => trans-3,4-Dihydro-3,4-dihydroxy-7,12-dimethylbenz[a]anthracene. 1a,11b-Dihydro-4,9-dimethylbenz[a]anthra[3,4-b]oxirene + H2O <=> trans-3,4-Dihydro-3,4-dihydroxy-7,12-dimethylbenz[a]anthracene (R09417, EC 3.3.2.9). Catalysed by microsomal epoxide hydrolase: 142407083, EPHX1.
  trans-3,4-Dihydro-3,4-dihydroxy-7,12-dimethylbenz[a]anthracene => (1aalpha,2beta,3alpha,11calpha)-1a,2,3,11c-Tetrahydro-6,11-dimethylbenzo[6,7]phenanthro[3,4-b]oxirene-2,3-diol. trans-3,4-Dihydro-3,4-dihydroxy-7,12-dimethylbenz[a]anthracene + Oxygen + NADPH + H+ <=> (1aalpha,2beta,3alpha,11calpha)-1a,2,3,11c-Tetrahydro-6,11-dimethylbenzo[6,7]phenanthro[3,4-b]oxirene-2,3-diol + H2O + NADP+ (R09418, EC 1.14.14.1). Catalysed by cytochrome P450 family 1 subfamily B1: CYP1B1.
  4-(N-Nitrosomethylamino)-1-(3-pyridyl)-1-butanone => 4-(Methylnitrosamino)-1-(3-pyridyl)-1-butanol. 4-(N-Nitrosomethylamino)-1-(3-pyridyl)-1-butanone + NADPH + H+ <=> 4-(Methylnitrosamino)-1-(3-pyridyl)-1-butanol + NADP+ (R09420, EC 1.1.1.146, 1.1.1.184). Catalysed by carbonyl reductase 1: 142417503; corticosteroid 11-beta-dehydrogenase isozyme 1: 142419238, 142419239, HSD11B1L (142420331).
  Links 4-(Methylnitrosamino)-1-(3-pyridyl)-1-butanol and 4-(Methylnitrosamino)-1-(3-pyridyl)-1-butanol glucuronide. 4-(Methylnitrosamino)-1-(3-pyridyl)-1-butanol + UDP-glucuronate <=> 4-(Methylnitrosamino)-1-(3-pyridyl)-1-butanol glucuronide + UDP (R09426, EC 2.4.1.17). Catalysed by glucuronosyltransferase: 142409369, 142414365, 142414647, 142414707.
  Links 4-(Methylnitrosamino)-1-(3-pyridyl)-1-butanol and NNAL-N-glucuronide. 4-(Methylnitrosamino)-1-(3-pyridyl)-1-butanol + UDP-glucuronate <=> NNAL-N-glucuronide + UDP (R09427, EC 2.4.1.17). Catalysed by glucuronosyltransferase: 142409369, 142414365, 142414647, 142414707.
  7,12-Dimethylbenz[a]anthracene => 7,12-Dimethylbenz[a]anthracene 5,6-oxide. 7,12-Dimethylbenz[a]anthracene + Oxygen + NADPH + H+ <=> 7,12-Dimethylbenz[a]anthracene 5,6-oxide + H2O + NADP+ (R09442, EC 1.14.14.1). Catalysed by cytochrome P450 family 1 subfamily B1: CYP1B1.
  7,12-Dimethylbenz[a]anthracene 5,6-oxide => trans-5,6-Dihydro-5,6-dihydroxy-7,12-dimethylbenz[a]anthracene. 7,12-Dimethylbenz[a]anthracene 5,6-oxide + H2O <=> trans-5,6-Dihydro-5,6-dihydroxy-7,12-dimethylbenz[a]anthracene (R09443, EC 3.3.2.9). Catalysed by microsomal epoxide hydrolase: 142407083, EPHX1.
